UDP-N-acetyl-alpha-D-glucosamine biosynthesis in Sphingobium yanoikuyae ATCC 51230

Class: Nucleotide-sugar biosynthesis. Proteins placed by automatic annotation (unreviewed entries).

Sub-pathway: UDP-N-acetyl-alpha-D-glucosamine from N-acetyl-alpha-D-glucosamine 1-phosphate
Step 1 of 1: UDP-N-acetylglucosamine diphosphorylase (EC 2.7.7.23); glucosamine-1-phosphate N-acetyltransferase (EC 2.3.1.157). Genes: glmU (HMPREF9718_03553, K9D8U3)
  N-acetyl-alpha-D-glucosamine 1-phosphate + UTP + H(+) = UDP-N-acetyl-alpha-D-glucosamine + diphosphate [RHEA:13509]
  alpha-D-glucosamine 1-phosphate + acetyl-CoA = N-acetyl-alpha-D-glucosamine 1-phosphate + CoA + H(+) [RHEA:13725]
